Fatty acid beta-oxidation in Faecalibacter rhinopitheci

Class: Lipid metabolism. Proteins placed by automatic annotation (unreviewed entries).

Member: 3-hydroxyacyl-CoA dehydrogenase (EC 1.1.1.35). Genes: IM532_10865 (A0A8J7K4Q9), IM532_12125 (A0A8J7KIP6)
  a (3S)-3-hydroxyacyl-CoA + NAD(+) = a 3-oxoacyl-CoA + NADH + H(+) [RHEA:22432]
